Lipopolysaccharide Biosynthesis / Recycling in Acholeplasma laidlawii PG 8A
Subsystem of EMBL GEMs Acholeplasma laidlawii PG 8A, a genome-scale metabolic model of Acholeplasma laidlawii PG 8A. It holds 19 reactions and 2 genes.
The model file names no subsystems; reactions are grouped by the subsystem or pathway that their identifiers have in BiGG, VMH, KEGG or MetaCyc, so a group may be only a fragment of its pathway.

1. 3-deoxy -D-manno-octulosonic -acid 8-phosphate synthase (KDOPS), EC 2.5.1.55
   D-Arabinose 5-phosphate + H2O + Phosphoenolpyruvate => 3-Deoxy-D-manno-octulosonate 8-phosphate + Phosphate  (cytosol)

2. 3-deoxy-manno-octulosonate-8-phosphatase (KDOPP), EC 3.1.3.45
   H2O + 3-Deoxy-D-manno-octulosonate 8-phosphate => 3-Deoxy-D-manno-2-octulosonate + Phosphate  (cytosol)

3. 3-deoxy-manno-octulosonate cytidylyltransferase (KDOCT2), EC 2.7.7.38
   CTP + 3-Deoxy-D-manno-2-octulosonate => CMP-3-deoxy-D-manno-octulosonate + Diphosphate  (cytosol)

4. 3-deoxy-D-manno-octulosonic acid transferase (MOAT), EC 2.4.99.12
   CMP-3-deoxy-D-manno-octulosonate + 2,3,2'3'-Tetrakis(beta-hydroxymyristoyl)-D-glucosaminyl-1,6-beta-D-glucosamine 1,4'-bisphosphate => CMP + H+ + KDO-lipid IV(A)  (cytosol)

5. 3-deoxy-D-manno-octulosonic acid transferase (MOAT2), EC 2.4.99.13
   CMP-3-deoxy-D-manno-octulosonate + KDO-lipid IV(A) => CMP + H+ + KDO(2)-lipid IV(A)  (cytosol)

6. Endotoxin Synthesis (palmitoleoyl ACP) (EDTXS3)
   Cis-hexadec-9-enoyl-[acyl-carrier protein] (n-C16:1) + KDO(2)-lipid IV(A) => Acyl carrier protein + KDO(2)-lipid IV(A) with palmitoleoyl  (cytosol)

7. UDP-N-acetylglucosamine acyltransferase (UAGAAT), EC 2.3.1.129
   (R)-3-Hydroxytetradecanoyl-[acyl-carrier protein] + UDP-N-acetyl-D-glucosamine <=> Acyl carrier protein + UDP-3-O-(3-hydroxytetradecanoyl)-N-acetylglucosamine  (cytosol)

8. UDP-3-O-acetylglucosamine deacetylase (UHGADA), EC 3.5.1.108
   H2O + UDP-3-O-(3-hydroxytetradecanoyl)-N-acetylglucosamine => Acetate + UDP-3-O-(3-hydroxytetradecanoyl)-D-glucosamine  (cytosol)

9. UDP-3-O-(3-hydroxymyristoyl)glucosamine acyltransferase (U23GAAT), EC 2.3.1.191
   (R)-3-Hydroxytetradecanoyl-[acyl-carrier protein] + UDP-3-O-(3-hydroxytetradecanoyl)-D-glucosamine => Acyl carrier protein + H+ + UDP-2,3-bis(3-hydroxytetradecanoyl)glucosamine  (cytosol)

10. Lipid A disaccaride synthase (LPADSS), EC 2.4.1.182
   2,3-Bis(3-hydroxytetradecanoyl)-beta-D-glucosaminyl 1-phosphate + UDP-2,3-bis(3-hydroxytetradecanoyl)glucosamine => H+ + Lipid A Disaccharide + UDP  (cytosol)

11. Tetraacyldisaccharide 4'kinase (TDSK), EC 2.7.1.130
   ATP + Lipid A Disaccharide => ADP + H+ + 2,3,2'3'-Tetrakis(beta-hydroxymyristoyl)-D-glucosaminyl-1,6-beta-D-glucosamine 1,4'-bisphosphate  (cytosol)

12. UDP-sugar hydrolase (USHD), EC 3.6.1.54
   H2O + UDP-2,3-bis(3-hydroxytetradecanoyl)glucosamine => 2 H+ + 2,3-Bis(3-hydroxytetradecanoyl)-beta-D-glucosaminyl 1-phosphate + UMP  (cytosol)

13. Endotoxin Synthesis (myristoyl transferase) (EDTXS4)
   KDO(2)-lipid IV(A) with palmitoleoyl + Myristoyl-ACP (n-C14:0ACP) => Acyl carrier protein + Cold adapted KDO(2)-lipid (A)  (cytosol)

14. Lipid (cold) A transport via ABC system (periplasm) (LIPACabcpp)
   ATP [cytosol] + H2O [cytosol] + Cold adapted KDO(2)-lipid (A) [cytosol] => ADP [cytosol] + H+ [cytosol] + Phosphate [cytosol] + Cold adapted KDO(2)-lipid (A) [periplasm]
   Genes: WP_012242190.1 or WP_012242883.1

15. Cold lipid A transport via vector (periplasm to extracellular) (CLIPAtex)
   Cold adapted KDO(2)-lipid (A) [periplasm] => Cold adapted KDO(2)-lipid (A) [extracellular space]

16. Galactosyltransferase LPS O antigen biosynthesis (OGLT)
   Undecaprenyl phosphate + UDPgalactose => UMP + Undecaprenyl-diphosphate-galactose  (cytosol)

17. Rhamnosyl transferase LPS O antigen biosynthesis (ORLT)
   DTDP-L-rhamnose + Undecaprenyl-diphosphate-galactose => DTDP + H+ + Undecaprenyl-diphosphate-galactose-rhamnose  (cytosol)

18. Mannosyl transferase LPS O antigen biosynthesis (OMLT)
   GDP-D-mannose + Undecaprenyl-diphosphate-galactose-rhamnose => GDP + H+ + Undecaprenyl-diphosphate-galactose-rhamnose-mannose  (cytosol)

19. Abequosyl transferase LPS O antigen biosynthesis (OALT)
   Undecaprenyl-diphosphate-galactose-rhamnose-mannose + CDP-abequose => CDP + H+ + Undecaprenyl diphosphate galactose-rhamnose-mannose-abequose  (cytosol)